# Chloroalkane and chloroalkene degradation - Methylovirgula sp. HY1
KEGG pathway mehy00625
Organism: Methylovirgula sp. HY1 (Prokaryotes > Bacteria > Alphaproteobacteria > Methylovirgula)
Derived from the reference map by orthology, which does not show that the pathway is active here.
Only part of this genome's gene assignments is listed here.
Class: Metabolism > Xenobiotics biodegradation and metabolism

## Reactions
Formaldehyde => Formate. Formaldehyde + NAD+ + H2O <=> Formate + NADH + H+ (R00604, EC 1.2.1.46). Catalysed by glutathione-independent formaldehyde dehydrogenase: fdhA (MHY1_01105).
Chloroacetic acid => Glycolate. Chloroacetic acid + H2O <=> Glycolate + Hydrochloric acid (R05287, EC 3.8.1.2). Catalysed by 2-haloacid dehalogenase: IVa_1), IVa_2), MHY1_01147, MHY1_02452, hdl.
2-Chloroethanol => Chloroacetaldehyde. 2-Chloroethanol + 2 Ferricytochrome cL <=> Chloroacetaldehyde + 2 Ferrocytochrome cL + 2 H+ (R09128, EC 1.1.2.7). Catalysed by methanol dehydrogenase (cytochrome c) subunit 1: xoxF3 (MHY1_00912).
Acetylene => Ethylene. Acetylene + Reduced ferredoxin + 2 H+ + ATP + H2O <=> Ethylene + Oxidized ferredoxin + ADP + Orthophosphate (R05496, EC 1.18.6.1). Catalysed by nitrogenase molybdenum-iron protein alpha chain: nifD_2 (MHY1_01576); nitrogenase iron protein NifH: nifH (MHY1_01577).
